Isoprenoid biosynthesis in Xiamenia xianingshaonis zg-886

Genome GCF_017945865.1 (Actinomycetota); 8 of 18 orthologous groups present.

- GpsA, Glycerol-3-phosphate dehydrogenase (COG0240; EC 1.1.1.94): J7S26_RS02870 (WP_166339611.1, 341 aa)
- Dxr, 1-deoxy-D-xylulose 5-phosphate reductoisomerase (COG0743; EC 1.1.1.267): J7S26_RS07425 (WP_166339411.1, 414 aa)
- IspA, Geranylgeranyl pyrophosphate synthase (COG0142; EC 2.5.1.10): J7S26_RS00780 (WP_166338250.1, 350 aa)
- IspD, 2-C-methyl-D-erythritol 4-phosphate cytidylyltransferase (COG1211; EC 2.7.7.60): J7S26_RS01965 (WP_165059475.1, 280 aa), J7S26_RS07470 (WP_166339396.1, 234 aa)
- IspE, 4-diphosphocytidyl-2-C-methyl-D-erythritol 2-phosphate synthase (COG1947; EC 2.7.1.148): J7S26_RS00105 (WP_261428620.1, 352 aa)
- IspF, 2-C-methyl-D-erythritol 2,4-cyclodiphosphate synthase (COG0245; EC 4.6.1.12): J7S26_RS01970 (WP_261428686.1, 171 aa)
- IspG, 4-hydroxy-3-methylbut-2-enyl diphosphate synthase IspG/GcpE (COG0821; EC 1.17.7.1;EC 1.17.7.3): J7S26_RS07410 (WP_166339533.1, 370 aa)
- IspH, 4-Hydroxy-3-methylbut-2-enyl diphosphate reductase IspH (COG0761; EC 1.17.7.4): J7S26_RS02850 (WP_166339605.1, 279 aa)
Not found in this genome: GlpA (COG0578), DAK1 (COG2376), GldA (COG0371), PksG (COG3425), HMG1 (COG1257), ERG12 (COG1577), ERG8 (COG3890), MVD1 (COG3407), Idi (COG1443), LldD (COG1304)
